Pathway: One carbon pool by folate - Paramisgurnus dabryanus (large-scale loach)
KEGG pathway pdab00670
Organism: Paramisgurnus dabryanus (large-scale loach) (Eukaryotes > Animals > Fishes > Cypriniformes)
The steps and any description are KEGG's general ones. This genome's genes are matched to them by orthology.
Class: Metabolism > Metabolism of cofactors and vitamins

## C1-unit interconversion, eukaryotes (module M00141, complete in this genome)
1. Tetrahydrofolate <=> 5,10-Methylenetetrahydrofolate. 5,10-Methylenetetrahydrofolate + Glycine + H2O <=> Tetrahydrofolate + L-Serine (R00945, EC 2.1.2.1). Catalysed by glycine hydroxymethyltransferase: shmt1 (135746588), shmt2 (135757787).
2. 5,10-Methylenetetrahydrofolate <=> 5,10-Methenyltetrahydrofolate. 5,10-Methylenetetrahydrofolate + NADP+ <=> 5,10-Methenyltetrahydrofolate + NADPH (R01220, EC 1.5.1.5). Catalysed by methylenetetrahydrofolate dehydrogenase (NADP+) / methenyltetrahydrofolate cyclohydrolase / formyltetrahydrofolate synthetase: mthfd1b (135785505). Alternatively: 5,10-Methylenetetrahydrofolate + NAD+ <=> 5,10-Methenyltetrahydrofolate + NADH (R01218, EC 1.5.1.15). Catalysed by methylenetetrahydrofolate dehydrogenase(NAD+) / 5,10-methenyltetrahydrofolate cyclohydrolase: mthfd2l (135757574), mthfd2 (135774158).
3. 5,10-Methenyltetrahydrofolate <=> 10-Formyltetrahydrofolate. 5,10-Methenyltetrahydrofolate + H2O <=> 10-Formyltetrahydrofolate + H+ (R01655, EC 3.5.4.9). Catalysed by methylenetetrahydrofolate dehydrogenase (NADP+) / methenyltetrahydrofolate cyclohydrolase / formyltetrahydrofolate synthetase: mthfd1b; methylenetetrahydrofolate dehydrogenase(NAD+) / 5,10-methenyltetrahydrofolate cyclohydrolase: mthfd2l, mthfd2.
4. 10-Formyltetrahydrofolate <=> Tetrahydrofolate. Tetrahydrofolate + Formate + ATP <=> ADP + Orthophosphate + 10-Formyltetrahydrofolate (R00943, EC 6.3.4.3). Catalysed by methylenetetrahydrofolate dehydrogenase (NADP+) / methenyltetrahydrofolate cyclohydrolase / formyltetrahydrofolate synthetase: mthfd1b; monofunctional C1-tetrahydrofolate synthase, mitochondrial: mthfd1l (135738847).

## Methionine degradation (module M00035, complete in this genome)
1. L-Methionine => S-Adenosyl-L-methionine. Orthophosphate + Diphosphate + S-Adenosyl-L-methionine <=> ATP + L-Methionine + H2O (R00177, EC 2.5.1.6). Catalysed by S-adenosylmethionine synthetase: mat2al (135718282), mat2b (135776675), mat2aa (135779632), mat1a (135787284).
2. S-Adenosyl-L-methionine => S-Adenosyl-L-homocysteine. S-Adenosyl-L-methionine + DNA cytosine <=> S-Adenosyl-L-homocysteine + 5-Methylcytosine in DNA (R04858, EC 2.1.1.37). Catalysed by DNA (cytosine-5)-methyltransferase 1: dnmt1 (135732168); DNA (cytosine-5)-methyltransferase 3: dnmt3aa (135738373), dnmt3ab (135778085).
3. S-Adenosyl-L-homocysteine => L-Homocysteine. S-Adenosyl-L-homocysteine + H2O <=> Adenosine + L-Homocysteine (R00192, EC 3.13.2.1). Catalysed by adenosylhomocysteinase: ahcyl1 (135729387), ahcyl2b (135746937), ahcy (135770023), ahcyl2a (135781833).
4. L-Serine + L-Homocysteine => L-Cystathionine. L-Serine + L-Homocysteine <=> L-Cystathionine + H2O (R01290, EC 4.2.1.22). Catalysed by cystathionine beta-synthase: cbsb (135782584).

## Betaine biosynthesis, choline => betaine (module M00555, complete in this genome)
1. Choline => Betaine aldehyde. Choline + Acceptor <=> Betaine aldehyde + Reduced acceptor (R01025, EC 1.1.99.1). Catalysed by choline dehydrogenase: chdh (135729870).
2. Betaine aldehyde => Betaine. Betaine aldehyde + NAD+ + H2O <=> Betaine + NADH + 2 H+ (R02565, EC 1.2.1.8). Catalysed by aldehyde dehydrogenase family 7 member A1: aldh7a1 (135718113). Alternatively: Betaine aldehyde + NADP+ + H2O <=> Betaine + NADPH + 2 H+ (R02566, EC 1.2.1.8). Catalysed by aldehyde dehydrogenase family 7 member A1: aldh7a1.

## Betaine metabolism, animals, betaine => glycine (module M00974, complete in this genome)
1. Betaine => N,N-Dimethylglycine. Betaine + L-Homocysteine <=> N,N-Dimethylglycine + L-Methionine (R02821, EC 2.1.1.5). Catalysed by betaine-homocysteine S-methyltransferase: bhmt (135721387).
2. N,N-Dimethylglycine => Sarcosine. N,N-Dimethylglycine + Tetrahydrofolate + Electron-transferring flavoprotein <=> Sarcosine + 5,10-Methylenetetrahydrofolate + Reduced electron-transferring flavoprotein (R01565, EC 1.5.8.4). Catalysed by dimethylglycine dehydrogenase: dmgdh (135721388).
3. Sarcosine => Glycine. Sarcosine + Tetrahydrofolate + Electron-transferring flavoprotein <=> Glycine + 5,10-Methylenetetrahydrofolate + Reduced electron-transferring flavoprotein (R00611, EC 1.5.8.3). Catalysed by sarcosine dehydrogenase: sardh (135779599).

## Further reactions
  L-Cystathionine => L-Cysteine. L-Cystathionine + H2O <=> L-Cysteine + Ammonia + 2-Oxobutanoate (R01001, EC 4.4.1.1). Catalysed by cystathionine gamma-lyase: 135757885.
  5-Methyltetrahydrofolate <=> Tetrahydrofolate. 5-Methyltetrahydrofolate + L-Homocysteine <=> Tetrahydrofolate + L-Methionine (R00946, EC 2.1.1.13). Catalysed by 5-methyltetrahydrofolate--homocysteine methyltransferase: mtr (135757624).
  Tetrahydrofolate <=> 5,10-Methylenetetrahydrofolate. [Protein]-S8-aminomethyldihydrolipoyllysine + Tetrahydrofolate <=> Dihydrolipoylprotein + 5,10-Methylenetetrahydrofolate + Ammonia (R04125, EC 2.1.2.10). Catalysed by glycine cleavage system T protein (aminomethyltransferase): amt (135729441).
  5,10-Methylenetetrahydrofolate => 5-Methyltetrahydrofolate. 5-Methyltetrahydrofolate + NADP+ <=> 5,10-Methylenetetrahydrofolate + NADPH + H+ (R01224, EC 1.5.1.53). Catalysed by methylenetetrahydrofolate reductase (NADPH): mthfr (135729911).
  5,10-Methylenetetrahydrofolate <=> Dihydrofolate. dUMP + 5,10-Methylenetetrahydrofolate <=> Dihydrofolate + dTMP (R02101, EC 2.1.1.45). Catalysed by thymidylate synthase: tyms (135743912).
  Dihydrofolate <=> Tetrahydrofolate. Tetrahydrofolate + NAD+ <=> Dihydrofolate + NADH + H+ (R00936, EC 1.5.1.3). Catalysed by dihydrofolate reductase: dhfr (135732370), 135773697.
  Dihydrofolate <=> Tetrahydrofolate. Tetrahydrofolate + NADP+ <=> Dihydrofolate + NADPH + H+ (R00939, EC 1.5.1.3). Catalysed by dihydrofolate reductase: dhfr, 135773697.
  5,10-Methenyltetrahydrofolate => Folinic acid. Folinic acid <=> 5,10-Methenyltetrahydrofolate + H2O (R02300, EC 2.1.2.10). Catalysed by glycine cleavage system T protein (aminomethyltransferase): amt.
  Folinic acid => 5,10-Methenyltetrahydrofolate. ATP + Folinic acid + H+ <=> ADP + Orthophosphate + 5,10-Methenyltetrahydrofolate (R02301, EC 6.3.3.2). Catalysed by 5-formyltetrahydrofolate cyclo-ligase: mthfs (135783525).
  5,10-Methenyltetrahydrofolate <=> 5-Formiminotetrahydrofolate. 5-Formiminotetrahydrofolate + H+ <=> 5,10-Methenyltetrahydrofolate + Ammonia (R02302, EC 4.3.1.4). Catalysed by glutamate formiminotransferase / formiminotetrahydrofolate cyclodeaminase: ftcd (135725981).
  5-Formiminotetrahydrofolate <=> Tetrahydrofolate. 5-Formiminotetrahydrofolate + L-Glutamate <=> Tetrahydrofolate + N-Formimino-L-glutamate (R02287, EC 2.1.2.5). Catalysed by glutamate formiminotransferase / formiminotetrahydrofolate cyclodeaminase: ftcd.
  5,10-Methenyltetrahydrofolate => Tetrahydrofolate. 5'-Phosphoribosylglycinamide + 5,10-Methenyltetrahydrofolate + H2O <=> 5'-Phosphoribosyl-N-formylglycinamide + Tetrahydrofolate (R04326, EC 2.1.2.2). Catalysed by phosphoribosylamine--glycine ligase / phosphoribosylglycinamide formyltransferase / phosphoribosylformylglycinamidine cyclo-ligase: gart (135735633).
  Folinic acid => Tetrahydrofolate. Folinic acid + L-Glutamate <=> Tetrahydrofolate + N-Formyl-L-glutamate (R03189, EC 2.1.2.5). Catalysed by glutamate formiminotransferase / formiminotetrahydrofolate cyclodeaminase: ftcd.
  10-Formyltetrahydrofolate => Tetrahydrofolate. 10-Formyltetrahydrofolate + NADP+ + H2O <=> Tetrahydrofolate + CO2 + NADPH + H+ (R00941, EC 1.5.1.6). Catalysed by formyltetrahydrofolate dehydrogenase: aldh1l2 (135746954).
  10-Formyltetrahydrofolate <=> Tetrahydrofolate. 10-Formyltetrahydrofolate + 5'-Phosphoribosylglycinamide <=> Tetrahydrofolate + 5'-Phosphoribosyl-N-formylglycinamide (R04325, EC 2.1.2.2). Catalysed by phosphoribosylamine--glycine ligase / phosphoribosylglycinamide formyltransferase / phosphoribosylformylglycinamidine cyclo-ligase: gart.
  10-Formyltetrahydrofolate <=> Tetrahydrofolate. 10-Formyltetrahydrofolate + 1-(5'-Phosphoribosyl)-5-amino-4-imidazolecarboxamide <=> Tetrahydrofolate + 1-(5'-Phosphoribosyl)-5-formamido-4-imidazolecarboxamide (R04560, EC 2.1.2.3). Catalysed by phosphoribosylaminoimidazolecarboxamide formyltransferase / IMP cyclohydrolase: atic (135735677).
  Glycine + S-Adenosyl-L-methionine => Sarcosine + S-Adenosyl-L-homocysteine. S-Adenosyl-L-methionine + Glycine <=> S-Adenosyl-L-homocysteine + Sarcosine (R00367, EC 2.1.1.20). Catalysed by glycine N-methyltransferase: gnmt (135765271).
  L-Homocysteine => L-Methionine. S-Methyl-L-methionine + L-Homocysteine <=> 2 L-Methionine (R11063, EC 2.1.1.10). Catalysed by homocysteine S-methyltransferase: 135718253.
  Folate => Tetrahydrofolate. Tetrahydrofolate + 2 NAD+ <=> Folate + 2 NADH + 2 H+ (R00937, EC 1.5.1.3). Catalysed by dihydrofolate reductase: dhfr, 135773697.
  Folate => Tetrahydrofolate. Tetrahydrofolate + 2 NADP+ <=> Folate + 2 NADPH + 2 H+ (R00940, EC 1.5.1.3). Catalysed by dihydrofolate reductase: dhfr, 135773697.
  Folate <=> Dihydrofolate. Dihydrofolate + NAD+ <=> Folate + NADH + H+ (R02235, EC 1.5.1.3). Catalysed by dihydrofolate reductase: dhfr, 135773697.
  Folate <=> Dihydrofolate. Dihydrofolate + NADP+ <=> Folate + NADPH + H+ (R02236, EC 1.5.1.3). Catalysed by dihydrofolate reductase: dhfr, 135773697.

## Other genes on the map
  gldc (135774347): glycine cleavage system P protein (glycine dehydrogenase) [K00281; EC 1.4.4.2]
  dld (135781522): (RefSeq) dihydrolipoyl dehydrogenase, mitochondrial [K00382; EC 1.8.1.4]
  gcshb (135743711): glycine cleavage system H protein [K02437]
  gcsha (135773893): glycine cleavage system H protein [K02437]

## Modules complete in this genome
  Methionine degradation (M00035)
  C1-unit interconversion, eukaryotes (M00141)
  Cysteine biosynthesis, homocysteine + serine => cysteine (M00338)
  Betaine biosynthesis, choline => betaine (M00555)
  Glycine cleavage system (M00621)
  Betaine metabolism, animals, betaine => glycine (M00974)
